Pathway: Lysosome - Vitis vinifera (wine grape)
KEGG pathway vvi04142
Organism: Vitis vinifera (wine grape) (Eukaryotes > Plants > Eudicots > Grape family)
Derived from the reference map by orthology, which does not show that the pathway is active here.
Class: Cellular Processes > Transport and catabolism

Lysosomes are membrane-delimited organelles in animal cells serving as the cell's main digestive compartment to which all sorts of macromolecules are delivered for degradation. They contain more than 40 hydrolases in an acidic environment (pH of about 5). After synthesis in the ER, lysosomal enzymes are decorated with mannose-6-phosphate residues, which are recognized by mannose-6-phosphate receptors in the trans-Golgi network. They are packaged into clathrin-coated vesicles and are transported to late endosomes. Substances for digestion are acquired by the lysosomes via a series of processes including endocytosis, phagocytosis, and autophagy.

Genes
  100250193: V-type proton ATPase subunit A1 [K02154]
  100255659: V-type proton ATPase subunit a2 isoform X1 [K02154]
  100258865: V-type proton ATPase subunit A3 [K02154]
  100244110: V-type proton ATPase subunit D2 [K02146]
  100240790: V-type proton ATPase subunit H [K02144]
  100247114: V-type proton ATPase subunit C1 [K02155]
  100248726: V-type proton ATPase subunit C1 [K02155]
  100252288: V-type proton ATPase subunit C1 [K02155]
  100243433: V-type proton ATPase subunit c''1 [K03661]
  100253217: V-type proton ATPase subunit c''1 [K03661]
  100266450: V-type proton ATPase subunit c''1 [K03661]
  100854699: V-type proton ATPase subunit c''1-like [K03661]
  100255258: uncharacterized protein LOC100255258 isoform X1 [K24155]
  100260315: uncharacterized protein LOC100260315 isoform X1 [K24738]
  100267480: cathepsin B-like protease 3 [K01363; EC 3.4.22.1]
  100233020: cysteine protease RD19A [K01373; EC 3.4.22.41]
  CYSP (100233049): cysteine protease precursor [K01373; EC 3.4.22.41]
  100244387: probable cysteine protease RD19D isoform X2 [K01373; EC 3.4.22.41]
  100245344: cysteine proteinase 15A [K01373; EC 3.4.22.41]
  100248853: cysteine protease RD19A [K01373; EC 3.4.22.41]
  100250475: cysteine proteinase 15A [K01373; EC 3.4.22.41]
  100244107: thiol protease aleurain-like isoform X1 [K01366; EC 3.4.22.16]
  100244137: vacuolar-processing enzyme [K01369; EC 3.4.22.34]
  100251259: vacuolar-processing enzyme [K01369; EC 3.4.22.34]
  100260773: vacuolar-processing enzyme [K01369; EC 3.4.22.34]
  100251499: beta-galactosidase 17 [K12309; EC 3.2.1.23]
  100246821: alpha-N-acetylglucosaminidase [K01205; EC 3.2.1.50]
  100261888: alpha-N-acetylglucosaminidase isoform X1 [K01205; EC 3.2.1.50]
  100244570: alpha-L-fucosidase 1 [K01206; EC 3.2.1.51]
  100255173: alpha-L-fucosidase 1 [K01206; EC 3.2.1.51]
  100266889: alpha-L-fucosidase 1-like [K01206; EC 3.2.1.51]
  100240836: beta-hexosaminidase 2 [K12373; EC 3.2.1.52]
  100247688: beta-hexosaminidase 3 isoform X2 [K12373; EC 3.2.1.52]
  100251825: beta-hexosaminidase 1 [K12373; EC 3.2.1.52]
  100249266: triacylglycerol lipase 2 [K01052; EC 3.1.1.13]
  100251635: triacylglycerol lipase 2 [K01052; EC 3.1.1.13]
  100254271: triacylglycerol lipase 1 [K01052; EC 3.1.1.13]
  100261163: purple acid phosphatase 3 [K14379; EC 3.1.3.2]
  100855408: probable isoaspartyl peptidase/L-asparaginase 3 [K01444; EC 3.5.1.26]
  100248250: uncharacterized protein LOC100248250 isoform X2 [K12382]
  100255017: uncharacterized protein LOC100255017 isoform X1 [K12382]
  100241128: uncharacterized protein LOC100241128 [K01074; EC 3.1.2.22]
  100249424: uncharacterized protein LOC100249424 [K01074; EC 3.1.2.22]
  100242789: uncharacterized protein LOC100242789 [K12385]
  100257163: uncharacterized protein LOC100257163 isoform X2 [K12385]
  100245735: cystinosin homolog [K12386]
  100250884: cystinosin homolog isoform X1 [K12386]
  100248879: metal transporter Nramp6.1 isoform X1 [K21398]
  100256746: metal transporter Nramp1 [K21398]
  100262579: metal transporter Nramp2 [K21398]
  100262929: metal transporter Nramp7.2 [K21398]
  100266052: metal transporter Nramp6.2 [K21398]
  100268041: metal transporter Nramp3.2 [K21398]
  100251869: clathrin heavy chain 2 [K04646]
  100256972: clathrin heavy chain 1 [K04646]
  100241508: AP-1 complex subunit gamma-2 [K12391]
  100241708: beta-adaptin-like protein B [K12392]
  100251026: AP-1 complex subunit mu-2 [K12393]
  100251707: AP-1 complex subunit sigma-2 [K12394]
  100257590: AP-1 complex subunit sigma-1 [K12394]
  100261087: AP-3 complex subunit delta isoform X1 [K12396]
  100251289: AP3-complex subunit beta-A [K12397]
  100251056: AP-3 complex subunit mu [K12398]
  100254708: AP-3 complex subunit sigma isoform X2 [K12399]
  100249377: AP-4 complex subunit epsilon [K12400]
  100254067: AP-4 complex subunit mu isoform X1 [K12402]
  100249106: AP-4 complex subunit sigma [K12403]
  100242123: GSH-induced LITAF domain protein [K19363]
  100261287: uncharacterized protein LOC100261287 isoform X1 [K27947]
